# Notch signaling pathway - Pollicipes pollicipes (gooseneck barnacle)
KEGG pathway ppoi04330
Organism: Pollicipes pollicipes (gooseneck barnacle) (Eukaryotes > Animals > other Arthropods > Crustaceans)
Projected from a reference pathway through KEGG orthologs, so not all of it need apply to this organism.
Class: Environmental Information Processing > Signal transduction

Genes:
  119096589: segment polarity protein dishevelled [K02353]
  CtBP (119109544): C-terminal-binding protein-like isoform X1 [K04496; EC 1.1.1.428]
  119095756: transducin-like enhancer protein 3-B [K04497]
  119092162: histone acetyltransferase p300-like [K04498; EC 2.3.1.48]
  119108070: CREB-binding protein-like [K04498; EC 2.3.1.48]
  Psn (119108547): presenilin 2 [K04522; EC 3.4.23.-]
  119090919: fringe glycosyltransferase-like [K05948; EC 2.4.1.222]
  119090983: fringe glycosyltransferase-like [K05948; EC 2.4.1.222]
  119095094: fringe glycosyltransferase-like [K05948; EC 2.4.1.222]
  119109545: beta-1,3-N-acetylglucosaminyltransferase radical fringe-like [K05948; EC 2.4.1.222]
  119112358: fringe glycosyltransferase-like [K05948; EC 2.4.1.222]
  119113221: fringe glycosyltransferase-like [K05948; EC 2.4.1.222]
  119114546: beta-1,3-N-acetylglucosaminyltransferase radical fringe-like [K05948; EC 2.4.1.222]
  119107982: jagged-1 [K06052]
  119099493: probable E3 ubiquitin-protein ligase DTX2 isoform X1 [K06058; EC 2.3.2.27]
  119100663: ADAM 17-like protease [K06059; EC 3.4.24.86]
  119100666: ADAM 17-like protease [K06059; EC 3.4.24.86]
  119100667: LOW QUALITY PROTEIN: ADAM 17-like protease [K06059; EC 3.4.24.86]
  119096764: histone acetyltransferase KAT2B-like isoform X1 [K06062; EC 2.3.1.48]
  119096772: histone acetyltransferase KAT2A-like [K06062; EC 2.3.1.48]
  Bx42 (119104140): SNW domain-containing protein 1-like [K06063]
  119089282: histone deacetylase 1-like [K06067; EC 3.5.1.98]
  pen-2 (119093557): presenilin enhancer 2 [K06170]
  119094018: nicastrin [K06171]
  119103649: hairy/enhancer-of-split related with YRPW motif protein-like [K09091]
  spen (119097451): Msx2-interacting protein [K25100]
